Riboflavin/FAD biosynthesis in uncultured Candidatus Poseidoniales archaeon

Genome GCA_000246735.1 (Thermoplasmatota); 8 of 12 orthologous groups present.

- ribA, GTP cyclohydrolase II (COG0807; EC 3.5.4.25): MG2_0995 (EHR76583.1, 206 aa), MG2_1595 (EHR77183.1, 201 aa)
- RibD1, Diaminohydroxyphosphoribosylaminopyrimidine deaminase (COG0117; EC 3.5.4.26): MG2_0036 (EHR75624.1, 339 aa)
- RibD2, 5-amino-6-(5-phosphoribosylamino)uracil reductase (COG1985; EC 1.1.1.193): MG2_0036 (EHR75624.1, 339 aa)
- RibB, 3,4-dihydroxy-2-butanone 4-phosphate synthase (COG0108; EC 4.1.99.12): MG2_0548 (EHR76136.1, 244 aa)
- RibE, 6,7-dimethyl-8-ribityllumazine synthase (COG0054; EC 2.5.1.78): MG2_0551 (EHR76139.1, 110 aa)
- RibC, Riboflavin synthase (COG0307; EC 2.5.1.9): MG2_0550 (EHR76138.1, 200 aa)
- RifK, Archaeal riboflavin kinase (COG1339; EC 2.7.1.161): MG2_1339 (EHR76927.1, 155 aa)
- RibL, FAD synthase (COG0615; EC 2.7.7.2): MG2_0549 (EHR76137.1, 146 aa)
Not found in this genome: gch3 (COG2429), ArfB (COG1402), RibCA (COG1731), RibF1 (COG0196)
